Solute transport > carrier-mediated transport > DMT superfamily > solute transporter (TPPT)
Solanum lycopersicum, MapMan bin assignment (MapMan store resource 539)

Identifier: 24.2.1.7
Parent bin: Solute transport > carrier-mediated transport > DMT superfamily

Genes assigned to this bin (5):
- LOC101246728 (uncharacterized LOC101246728)
- LOC101258401 (uncharacterized LOC101258401)
- LOC101264843 (uncharacterized transporter C405.03c)
- Solyc09g009670
- Solyc09g061320
